Pathway: Pyruvate metabolism - Pseudomonas wadenswilerensis B21-022
KEGG pathway pwd00620
Organism: Pseudomonas wadenswilerensis B21-022
The steps and any description are KEGG's general ones. This genome's genes are matched to them by orthology.
Only part of this genome's gene assignments is listed here.
Class: Metabolism > Carbohydrate metabolism

Reactions
  Pyruvate + Thiamin diphosphate => 2-(alpha-Hydroxyethyl)thiamine diphosphate. Pyruvate + Thiamin diphosphate <=> 2-(alpha-Hydroxyethyl)thiamine diphosphate + CO2 (R00014, EC 1.2.4.1). Catalysed by pyruvate dehydrogenase E1 component: aceE (LOY45_24610).
  2-(alpha-Hydroxyethyl)thiamine diphosphate + Enzyme N6-(lipoyl)lysine <=> [Dihydrolipoyllysine-residue acetyltransferase] S-acetyldihydrolipoyllysine + Thiamin diphosphate (R03270, EC 1.2.4.1). Catalysed by pyruvate dehydrogenase E1 component: aceE.
  Enzyme N6-(dihydrolipoyl)lysine <=> Enzyme N6-(lipoyl)lysine. Enzyme N6-(dihydrolipoyl)lysine + NAD+ <=> Enzyme N6-(lipoyl)lysine + NADH + H+ (R07618, EC 1.8.1.4). Catalysed by dihydrolipoyl dehydrogenase: lpdA (LOY45_07370), lpdA (LOY45_08500), lpdA (LOY45_26605).
  Phosphoenolpyruvate => Oxaloacetate. Orthophosphate + Oxaloacetate <=> H2O + Phosphoenolpyruvate + CO2 (R00345, EC 4.1.1.31). Catalysed by phosphoenolpyruvate carboxylase: ppc (LOY45_05610).
  Phosphoenolpyruvate => Pyruvate. ATP + Pyruvate <=> ADP + Phosphoenolpyruvate (R00200, EC 2.7.1.40). Catalysed by pyruvate kinase: pyk (LOY45_07980), pyk (LOY45_21520).
  Acetyl-CoA => Malonyl-CoA. ATP + Acetyl-CoA + HCO3- <=> ADP + Orthophosphate + Malonyl-CoA (R00742, EC 6.4.1.2). Catalysed by acetyl-CoA carboxylase, biotin carboxylase subunit: accC (LOY45_02840); acetyl-CoA carboxylase carboxyl transferase subunit beta: accD (LOY45_18675).
  Phosphoenolpyruvate => Pyruvate. Nucleoside triphosphate + Pyruvate <=> NDP + Phosphoenolpyruvate (R02320, EC 2.7.1.40). Catalysed by pyruvate kinase: pyk.
  Acetaldehyde <=> Acetate. Acetaldehyde + NADP+ + H2O <=> Acetate + NADPH + H+ (R00711, EC 1.2.1.-). Catalysed by aldehyde dehydrogenase: LOY45_23425.
  Ethanol <=> Acetaldehyde. Ethanol + 2 Ferricytochrome c <=> 2 Ferrocytochrome c + Acetaldehyde + 2 H+ (R05198, EC 1.1.2.8). Catalysed by alcohol dehydrogenase (cytochrome c): exaA (LOY45_13780).
